# Photosynthesis > calvin cycle > ribulose-1,5-bisphosphat carboxylase/oxygenase (RuBisCo) activity > RuBisCo assembly > assembly factor (RAF2)

Organism: Brassica oleracea
Source: MapMan bin assignment (PLAZA 5.0)

Genes assigned to this bin (1):
- BolC3t14308H

Identifier: 1.2.1.2.6
Parent bin: Photosynthesis > calvin cycle > ribulose-1,5-bisphosphat carboxylase/oxygenase (RuBisCo) activity > RuBisCo assembly
